Organism: Oryza glumaepatula
Source: PlantRegMap
Method: promoter scan with the factor's binding motif, no further support

Genes with the motif in their promoter (300):
OGLUM08G03700 OGLUM08G25290 OGLUM01G07170 OGLUM01G15970 OGLUM02G13180 OGLUM03G27760 OGLUM03G40520 OGLUM03G34370 OGLUM11G14990 OGLUM02G14090 OGLUM01G26480 OGLUM04G21050 OGLUM08G23280 OGLUM03G39980 OGLUM03G38190 OGLUM06G03800 OGLUM08G17910 OGLUM01G15720 OGLUM01G27930 OGLUM08G17400 OGLUM08G18720 OGLUM01G02710 OGLUM12G20250 OGLUM09G06880 OGLUM02G21010
OGLUM02G35980 OGLUM03G27830 OGLUM09G18830 OGLUM01G37110 OGLUM06G16590 OGLUM09G18480 OGLUM03G18750 OGLUM09G06920 OGLUM02G07360 OGLUM10G02620 OGLUM03G24500 OGLUM10G12550 OGLUM04G15120 OGLUM04G25280 EPlOGLuG00000000007 OGLUM06G19540 OGLUM01G48520 OGLUM12G11230 OGLUM03G35040 OGLUM01G36450 OGLUM03G08380 OGLUM04G03710 OGLUM05G03720 OGLUM01G34690 OGLUM02G22640
OGLUM05G25980 OGLUM08G01000 OGLUM12G02700 OGLUM07G10780 OGLUM03G10030 OGLUM03G11250 OGLUM01G45610 OGLUM07G26490 OGLUM10G01550 OGLUM03G10910 OGLUM02G34480 OGLUM09G06900 OGLUM06G04250 OGLUM09G07350 OGLUM05G05960 OGLUM01G06950 EPlOGLuG00000003279 OGLUM05G00640 OGLUM06G01290 OGLUM12G13770 OGLUM02G18910 OGLUM03G17380 OGLUM07G10770 OGLUM11G05010 OGLUM04G03330
OGLUM04G03130 OGLUM01G45820 OGLUM06G04850 OGLUM11G22090 OGLUM08G16840 OGLUM02G02080 OGLUM02G11540 OGLUM02G30140 OGLUM12G14910 OGLUM02G11100 OGLUM01G06460 OGLUM06G16960 OGLUM04G16000 OGLUM02G06440 OGLUM03G30520 OGLUM07G08070 OGLUM11G15510 EPlOGLuG00000002212 OGLUM09G19180 OGLUM01G15910 OGLUM01G15750 OGLUM05G27910 OGLUM06G07680 OGLUM01G29710 OGLUM03G29130
OGLUM02G03640 OGLUM11G01580 OGLUM05G22180 OGLUM05G25280 OGLUM02G19090 OGLUM06G05880 OGLUM06G00690 OGLUM04G15740 OGLUM09G06870 OGLUM06G13660 OGLUM10G06840 OGLUM08G13300 OGLUM01G03520 OGLUM03G03980 OGLUM05G08390 OGLUM12G11220 OGLUM01G17490 OGLUM04G29910 OGLUM08G05730 OGLUM01G32260 OGLUM03G25450 OGLUM10G08410 OGLUM03G35970 OGLUM03G27080 OGLUM04G24940
OGLUM01G35040 OGLUM06G01390 OGLUM01G28280 OGLUM11G10550 OGLUM12G19180 OGLUM08G16090 OGLUM07G20630 OGLUM03G30980 OGLUM03G04450 OGLUM04G26640 OGLUM08G16320 OGLUM01G06940 OGLUM01G19670 OGLUM10G12470 OGLUM07G07650 OGLUM01G41800 OGLUM03G40570 OGLUM01G14790 OGLUM11G11940 OGLUM09G18200 OGLUM06G11530 OGLUM10G05770 OGLUM09G14500 OGLUM11G17640 OGLUM03G19180
OGLUM01G19090 OGLUM01G40410 OGLUM11G10560 OGLUM06G03870 OGLUM01G18900 OGLUM10G07970 OGLUM07G13810 OGLUM03G10260 OGLUM11G05790 OGLUM01G24610 OGLUM01G15460 OGLUM03G33430 OGLUM06G01510 OGLUM12G02600 OGLUM05G25270 OGLUM09G05470 OGLUM08G13210 OGLUM10G15490 OGLUM05G05370 OGLUM12G00730 OGLUM08G03690 OGLUM07G16850 OGLUM01G45600 OGLUM03G39800 OGLUM06G25080
OGLUM04G26910 OGLUM03G30460 OGLUM02G02640 OGLUM06G24570 OGLUM08G23990 OGLUM11G21540 OGLUM07G15810 OGLUM10G15830 OGLUM03G04200 OGLUM11G16110 OGLUM04G25080 OGLUM10G15840 OGLUM12G04660 OGLUM11G17820 OGLUM03G13600 OGLUM02G12400 OGLUM06G27150 OGLUM07G24320 OGLUM02G01530 OGLUM01G20530 OGLUM10G15920 OGLUM05G27220 OGLUM01G39770 OGLUM03G12940 OGLUM01G45320
OGLUM05G12090 OGLUM01G43820 OGLUM01G48400 OGLUM05G13410 EPlOGLuG00000000765 OGLUM07G03270 OGLUM05G23580 OGLUM02G02630 OGLUM06G07090 OGLUM06G01120 OGLUM09G06910 OGLUM12G11560 OGLUM12G12840 OGLUM01G35080 OGLUM03G17840 OGLUM12G10810 OGLUM06G27640 OGLUM11G08730 OGLUM06G00850 OGLUM04G04150 OGLUM04G19230 OGLUM08G12890 OGLUM05G24950 OGLUM05G27450 OGLUM01G05620
OGLUM05G14120 OGLUM01G02810 OGLUM02G32170 OGLUM03G15020 OGLUM06G15310 OGLUM01G18010 OGLUM01G09270 EPlOGLuG00000000763 OGLUM01G03270 OGLUM06G04220 OGLUM10G09330 OGLUM02G30270 OGLUM09G06930 OGLUM06G11710 OGLUM04G02330 OGLUM03G20230 OGLUM10G15820 OGLUM11G11900 OGLUM08G01350 OGLUM01G23800 EPlOGLuG00000002480 OGLUM03G03610 OGLUM04G22750 OGLUM08G04790 OGLUM03G06240
OGLUM03G25420 OGLUM06G04230 OGLUM06G05020 OGLUM09G01150 OGLUM06G03790 OGLUM02G09150 OGLUM02G21990 OGLUM07G05400 OGLUM12G16620 OGLUM09G07820 EPlOGLuG00000002089 OGLUM12G03560 OGLUM05G23720 OGLUM11G11920 OGLUM01G29740 OGLUM01G19140 OGLUM05G18840 OGLUM09G06770 OGLUM05G13400 OGLUM12G14920 OGLUM07G07750 OGLUM12G14040 OGLUM11G18350 OGLUM05G12590 OGLUM06G19270
EPlOGLuG00000002782 OGLUM12G12050 OGLUM07G25740 OGLUM11G08530 EPlOGLuG00000002405 OGLUM11G18420 OGLUM07G22570 OGLUM01G23960 OGLUM01G23840 OGLUM03G18690 OGLUM10G03000 OGLUM07G01180 OGLUM10G07530 OGLUM07G06520 OGLUM05G06610 OGLUM04G26460 OGLUM03G03280 OGLUM07G18080 OGLUM03G01890 OGLUM09G06890 OGLUM06G19150 OGLUM01G06610 OGLUM08G19550 OGLUM09G11500 OGLUM07G06800

Regulon: OGLUM01G20660 targets
